Organism: Arabidopsis halleri
Source: PlantRegMap
Method: promoter motif matches that lie in conserved elements or pass the FunTFBS conservation filter

Targets with a functional binding site (FunTFBS) (1):
Araha.1084s0020

Targets with a motif in a conserved element (16):
Araha.32752s0001, Araha.17825s0007, Araha.9617s0005, Araha.3362s0018, Araha.4092s0011, Araha.7513s0013, Araha.9462s0007, Araha.11737s0007, Araha.34716s0001, Araha.8952s0003, Araha.9462s0008, Araha.0425s0002, Araha.2773s0029, Araha.11074s0001, Araha.48675s0004, Araha.3205s0027

Regulon: Araha.14376s0006 targets
